Organism: Indicator maculatus. Proteins placed by automatic annotation (unreviewed entries).

Sub-pathway: L-asparagine from L-aspartate (L-Gln route)
Step 1 of 1: asparagine synthase (glutamine-hydrolyzing) (EC 6.3.5.4). Genes: Asns (INDMAC_R02616, A0A7L1GLH2)
  L-aspartate + L-glutamine + ATP + H2O = L-asparagine + L-glutamate + AMP + diphosphate + H(+) [RHEA:12228]

Pathway: L-asparagine biosynthesis (amino-acid biosynthesis) in Indicator maculatus.
